Organism: Leeuwenhoekiella aestuarii. Proteins placed by automatic annotation (unreviewed entries).

Sub-pathway: L-histidine from 5-phospho-alpha-D-ribose 1-diphosphate
Step 1 of 9: ATP phosphoribosyltransferase (EC 2.4.2.17). Genes: hisG (DSM04_10381, A0A4V1KPD7)
  1-(5-phospho-beta-D-ribosyl)-ATP + diphosphate = 5-phospho-alpha-D-ribose 1-diphosphate + ATP [RHEA:18473]
Step 3 of 9: phosphoribosyl-AMP cyclohydrolase (EC 3.5.4.19); phosphoribosyl-ATP diphosphatase (EC 3.6.1.31). Genes: hisI (DSM04_10388, A0A4Q0NWP3)
  1-(5-phospho-beta-D-ribosyl)-5'-AMP + H2O = 1-(5-phospho-beta-D-ribosyl)-5-[(5-phospho-beta-D-ribosylamino)methylideneamino]imidazole-4-carboxamide [RHEA:20049]
  1-(5-phospho-beta-D-ribosyl)-ATP + H2O = 1-(5-phospho-beta-D-ribosyl)-5'-AMP + diphosphate + H(+) [RHEA:22828]
Step 4 of 9: 1-(5-phosphoribosyl)-5-[(5-phosphoribosylamino)methylideneamino]imidazole-4-carboxamide isomerase (EC 5.3.1.16). Genes: hisA (DSM04_10386, A0A4Q0NUL3)
  1-(5-phospho-beta-D-ribosyl)-5-[(5-phospho-beta-D-ribosylamino)methylideneamino]imidazole-4-carboxamide = 5-[(5-phospho-1-deoxy-D-ribulos-1-ylimino)methylamino]-1-(5-phospho-beta-D-ribosyl)imidazole-4-carboxamide [RHEA:15469]
Step 5 of 9: imidazole glycerol-phosphate synthase (EC 4.3.2.10). Genes: hisF (DSM04_10387, A0A4Q0NVL9)
  5-[(5-phospho-1-deoxy-D-ribulos-1-ylimino)methylamino]-1-(5-phospho-beta-D-ribosyl)imidazole-4-carboxamide + L-glutamine = D-erythro-1-(imidazol-4-yl)glycerol 3-phosphate + 5-amino-1-(5-phospho-beta-D-ribosyl)imidazole-4-carboxamide + L-glutamate + H(+) [RHEA:24793]
Step 5 of 9: imidazole glycerol-phosphate synthase (EC 4.3.2.10); glutaminase (EC 3.5.1.2). Genes: hisH (DSM04_10385, A0A4Q0NVT9)
  5-[(5-phospho-1-deoxy-D-ribulos-1-ylimino)methylamino]-1-(5-phospho-beta-D-ribosyl)imidazole-4-carboxamide + L-glutamine = D-erythro-1-(imidazol-4-yl)glycerol 3-phosphate + 5-amino-1-(5-phospho-beta-D-ribosyl)imidazole-4-carboxamide + L-glutamate + H(+) [RHEA:24793]
  L-glutamine + H2O = L-glutamate + NH4(+) [RHEA:15889]
Step 6 of 9: imidazoleglycerol-phosphate dehydratase (EC 4.2.1.19); histidinol-phosphatase (EC 3.1.3.15). Genes: hisB (DSM04_10384, A0A4Q0NVA5)
  D-erythro-1-(imidazol-4-yl)glycerol 3-phosphate = 3-(imidazol-4-yl)-2-oxopropyl phosphate + H2O [RHEA:11040]
  L-histidinol phosphate + H2O = L-histidinol + phosphate [RHEA:14465]
Step 7 of 9: histidinol-phosphate transaminase (EC 2.6.1.9). Genes: hisC (DSM04_10383, A0A4Q0NU95)
  L-histidinol phosphate + 2-oxoglutarate = 3-(imidazol-4-yl)-2-oxopropyl phosphate + L-glutamate [RHEA:23744]
Step 9 of 9: histidinol dehydrogenase (EC 1.1.1.23). Genes: hisD (DSM04_10382, A0A4Q0NUJ4)
  L-histidinol + 2 NAD(+) + H2O = L-histidine + 2 NADH + 3 H(+) [RHEA:20641]

Pathway: L-histidine biosynthesis (amino-acid biosynthesis) in Leeuwenhoekiella aestuarii.
